EMBL GEMs Thermobrachium celere DSM 8682: Citric Acid Cycle
Organism: Thermobrachium celere DSM 8682
3 reactions and 5 genes.
The model file names no subsystems; reactions are grouped by the subsystem or pathway that their identifiers have in BiGG, VMH, KEGG or MetaCyc, so a group may be only a fragment of its pathway.

reaction | equation | compartment | EC | gene rule | PMID
Citrate lyase | Citrate => Acetate + Oxaloacetate | cytosol | 4.1.3.6 | WP_018663316.1 and WP_018663318.1 and WP_018663320.1 | -
Fumarase | Fumarate + H2O <=> L-Malate | cytosol | 4.2.1.2 | WP_018663322.1 and WP_018663324.1 | -
Succinyl-CoA synthetase (ADP-forming) | ATP + CoA + Succinate <=> ADP + Phosphate + Succinyl-CoA | cytosol | 6.2.1.5 | - | -

Genes: WP_018663316.1, WP_018663318.1, WP_018663320.1, WP_018663322.1, WP_018663324.1